L-leucine degradation in Larus smithsonianus

Class: Amino-acid degradation. Proteins placed by automatic annotation (unreviewed entries).

Sub-pathway: (S)-3-hydroxy-3-methylglutaryl-CoA from 3-isovaleryl-CoA
Step 1 of 3: isovaleryl-CoA dehydrogenase (EC 1.3.8.4); short-chain acyl-CoA dehydrogenase (EC 1.3.8.1). Genes: Ivd (LARSMI_R05740, A0A852GTK3)
  3-methylbutanoyl-CoA + oxidized [electron-transfer flavoprotein] + H(+) = 3-methylbut-2-enoyl-CoA + reduced [electron-transfer flavoprotein] [RHEA:12276]
  butanoyl-CoA + oxidized [electron-transfer flavoprotein] + H(+) = (2E)-butenoyl-CoA + reduced [electron-transfer flavoprotein] [RHEA:24004]
  hexanoyl-CoA + oxidized [electron-transfer flavoprotein] + H(+) = (2E)-hexenoyl-CoA + reduced [electron-transfer flavoprotein] [RHEA:43464]
  pentanoyl-CoA + oxidized [electron-transfer flavoprotein] + H(+) = (2E)-pentenoyl-CoA + reduced [electron-transfer flavoprotein] [RHEA:43456]
Step 2 of 3: methylcrotonoyl-CoA carboxylase (EC 6.4.1.4). Genes: Mccc2_0 (LARSMI_R01259, A0A852G6P1)
  3-methylbut-2-enoyl-CoA + hydrogencarbonate + ATP = 3-methyl-(2E)-glutaconyl-CoA + ADP + phosphate + H(+) [RHEA:13589]
